One subsystem of 2079482.3 (emmamglass/ProbioticsAndWomensHealth), a genome-scale metabolic model of Corynebacterium neomassiliense: 3 reactions and 6 genes.
The model file names no subsystems; reactions are grouped by the subsystem or pathway that their identifiers have in BiGG, VMH, KEGG or MetaCyc, so a group may be only a fragment of its pathway.
Gene identifiers with a prefix, such as cser:CCO03_18330, appear to be sequence matches in KEGG and can belong to other species.

- N-Cyclohexylformamide + H+ ⇌ Cyclohexyl isocyanide + H2O in the cytosol. N-cyclohexylformamide hydro-lyase (EC 4.2.1.103), encoded by cser:CCO03_18330.
- 2-Oxepanone + H2O → 6-Hydroxyhexanoate + H+ in the cytosol. epsilon-Caprolactone lactonohydrolase (EC 3.1.1.-, 3.1.1.17), encoded by kphy:AOZ06_24390 or cva:CVAR_0330 or lmoi:VV02_16325.
- Cyclohexane + NADH + O2 + H+ → Hexalin + H2O + NAD in the cytosol. rxn04754 (EC 1.14.15.-), encoded by cva:CVAR_0139 or gbr:Gbro_4212.

Subsystem: Caprolactam degradation